Fatty acid degradation - Shewanella bicestrii
KEGG pathway sbj00071
Organism: Shewanella bicestrii (Prokaryotes > Bacteria > other Gammaproteobacteria > Shewanella)
Projected from a reference pathway through KEGG orthologs, so not all of it need apply to this organism.
Class: Metabolism > Lipid metabolism

beta-Oxidation (module M00087, complete in this genome)
Step 1: Palmitoyl-CoA => trans-Hexadec-2-enoyl-CoA. Palmitoyl-CoA + FAD <=> trans-Hexadec-2-enoyl-CoA + FADH2 (R01279, EC 1.3.99.-). Catalysed by acyl-CoA dehydrogenase: fadE (CF168_09195), CF168_09990.
Step 2: trans-Hexadec-2-enoyl-CoA <=> (S)-3-Hydroxyhexadecanoyl-CoA. (S)-3-Hydroxyhexadecanoyl-CoA <=> trans-Hexadec-2-enoyl-CoA + H2O (R04738, EC 4.2.1.17). Catalysed by 3-hydroxyacyl-CoA dehydrogenase / enoyl-CoA hydratase / 3-hydroxybutyryl-CoA epimerase: fadJ (CF168_13465); 3-hydroxyacyl-CoA dehydrogenase / enoyl-CoA hydratase / 3-hydroxybutyryl-CoA epimerase / enoyl-CoA isomerase: fadB (CF168_00125).
Step 3: (S)-3-Hydroxyhexadecanoyl-CoA <=> 3-Oxopalmitoyl-CoA. (S)-3-Hydroxyhexadecanoyl-CoA + NAD+ <=> 3-Oxopalmitoyl-CoA + NADH + H+ (R04737, EC 1.1.1.35). Catalysed by 3-hydroxyacyl-CoA dehydrogenase / enoyl-CoA hydratase / 3-hydroxybutyryl-CoA epimerase: fadJ; 3-hydroxyacyl-CoA dehydrogenase / enoyl-CoA hydratase / 3-hydroxybutyryl-CoA epimerase / enoyl-CoA isomerase: fadB.
Step 4: 3-Oxopalmitoyl-CoA <=> Tetradecanoyl-CoA + Acetyl-CoA. Tetradecanoyl-CoA + Acetyl-CoA <=> CoA + 3-Oxopalmitoyl-CoA (R03991, EC 2.3.1.16). Catalysed by acetyl-CoA acyltransferase: CF168_00120, fadI (CF168_13470).
Step 5: Tetradecanoyl-CoA => trans-Tetradec-2-enoyl-CoA. Tetradecanoyl-CoA + FAD <=> trans-Tetradec-2-enoyl-CoA + FADH2 (R03990, EC 1.3.99.-). Catalysed by acyl-CoA dehydrogenase: fadE, CF168_09990.
Step 6: trans-Tetradec-2-enoyl-CoA <=> (S)-3-Hydroxytetradecanoyl-CoA. (S)-3-Hydroxytetradecanoyl-CoA <=> trans-Tetradec-2-enoyl-CoA + H2O (R04740, EC 4.2.1.17). Catalysed by 3-hydroxyacyl-CoA dehydrogenase / enoyl-CoA hydratase / 3-hydroxybutyryl-CoA epimerase: fadJ; 3-hydroxyacyl-CoA dehydrogenase / enoyl-CoA hydratase / 3-hydroxybutyryl-CoA epimerase / enoyl-CoA isomerase: fadB.
Step 7: (S)-3-Hydroxytetradecanoyl-CoA <=> 3-Oxotetradecanoyl-CoA. (S)-3-Hydroxytetradecanoyl-CoA + NAD+ <=> 3-Oxotetradecanoyl-CoA + NADH (R04739, EC 1.1.1.35). Catalysed by 3-hydroxyacyl-CoA dehydrogenase / enoyl-CoA hydratase / 3-hydroxybutyryl-CoA epimerase: fadJ; 3-hydroxyacyl-CoA dehydrogenase / enoyl-CoA hydratase / 3-hydroxybutyryl-CoA epimerase / enoyl-CoA isomerase: fadB.
Step 8: 3-Oxotetradecanoyl-CoA <=> Lauroyl-CoA + Acetyl-CoA. Lauroyl-CoA + Acetyl-CoA <=> CoA + 3-Oxotetradecanoyl-CoA (R03858, EC 2.3.1.16). Catalysed by acetyl-CoA acyltransferase: CF168_00120, fadI.
Step 9: Lauroyl-CoA => 2-trans-Dodecenoyl-CoA. Lauroyl-CoA + FAD <=> 2-trans-Dodecenoyl-CoA + FADH2 (R03857, EC 1.3.99.-). Catalysed by acyl-CoA dehydrogenase: fadE, CF168_09990.
Step 10: 2-trans-Dodecenoyl-CoA <=> (S)-3-Hydroxydodecanoyl-CoA. (S)-3-Hydroxydodecanoyl-CoA <=> 2-trans-Dodecenoyl-CoA + H2O (R04170, EC 4.2.1.17). Catalysed by 3-hydroxyacyl-CoA dehydrogenase / enoyl-CoA hydratase / 3-hydroxybutyryl-CoA epimerase: fadJ; 3-hydroxyacyl-CoA dehydrogenase / enoyl-CoA hydratase / 3-hydroxybutyryl-CoA epimerase / enoyl-CoA isomerase: fadB.
Step 11: (S)-3-Hydroxydodecanoyl-CoA <=> 3-Oxododecanoyl-CoA. (S)-3-Hydroxydodecanoyl-CoA + NAD+ <=> 3-Oxododecanoyl-CoA + NADH + H+ (R04741, EC 1.1.1.35). Catalysed by 3-hydroxyacyl-CoA dehydrogenase / enoyl-CoA hydratase / 3-hydroxybutyryl-CoA epimerase: fadJ; 3-hydroxyacyl-CoA dehydrogenase / enoyl-CoA hydratase / 3-hydroxybutyryl-CoA epimerase / enoyl-CoA isomerase: fadB.
Step 12: 3-Oxododecanoyl-CoA <=> Decanoyl-CoA + Acetyl-CoA. Decanoyl-CoA + Acetyl-CoA <=> CoA + 3-Oxododecanoyl-CoA (R04742, EC 2.3.1.16). Catalysed by acetyl-CoA acyltransferase: CF168_00120, fadI.
Step 13: Decanoyl-CoA => trans-Dec-2-enoyl-CoA. Decanoyl-CoA + FAD <=> trans-Dec-2-enoyl-CoA + FADH2 (R04754, EC 1.3.99.-). Catalysed by acyl-CoA dehydrogenase: fadE, CF168_09990.
Step 14: trans-Dec-2-enoyl-CoA <=> (S)-Hydroxydecanoyl-CoA. (S)-Hydroxydecanoyl-CoA <=> trans-Dec-2-enoyl-CoA + H2O (R04744, EC 4.2.1.17). Catalysed by 3-hydroxyacyl-CoA dehydrogenase / enoyl-CoA hydratase / 3-hydroxybutyryl-CoA epimerase: fadJ; 3-hydroxyacyl-CoA dehydrogenase / enoyl-CoA hydratase / 3-hydroxybutyryl-CoA epimerase / enoyl-CoA isomerase: fadB.
Step 15: (S)-Hydroxydecanoyl-CoA <=> 3-Oxodecanoyl-CoA. Reaction R04743. No gene is listed for this step.
Step 16: 3-Oxodecanoyl-CoA <=> Octanoyl-CoA + Acetyl-CoA. Octanoyl-CoA + Acetyl-CoA <=> CoA + 3-Oxodecanoyl-CoA (R03778, EC 2.3.1.16). Catalysed by acetyl-CoA acyltransferase: CF168_00120, fadI.
Step 17: Octanoyl-CoA => trans-Oct-2-enoyl-CoA. Octanoyl-CoA + FAD <=> trans-Oct-2-enoyl-CoA + FADH2 (R03777, EC 1.3.99.-). Catalysed by acyl-CoA dehydrogenase: fadE, CF168_09990.
Step 18: trans-Oct-2-enoyl-CoA <=> (S)-3-Hydroxyoctanoyl-CoA. (S)-3-Hydroxyoctanoyl-CoA <=> trans-Oct-2-enoyl-CoA + H2O (R04746, EC 4.2.1.17). Catalysed by 3-hydroxyacyl-CoA dehydrogenase / enoyl-CoA hydratase / 3-hydroxybutyryl-CoA epimerase: fadJ; 3-hydroxyacyl-CoA dehydrogenase / enoyl-CoA hydratase / 3-hydroxybutyryl-CoA epimerase / enoyl-CoA isomerase: fadB.
Step 19: (S)-3-Hydroxyoctanoyl-CoA <=> 3-Oxooctanoyl-CoA. (S)-3-Hydroxyoctanoyl-CoA + NAD+ <=> 3-Oxooctanoyl-CoA + NADH + H+ (R04745, EC 1.1.1.35). Catalysed by 3-hydroxyacyl-CoA dehydrogenase / enoyl-CoA hydratase / 3-hydroxybutyryl-CoA epimerase: fadJ; 3-hydroxyacyl-CoA dehydrogenase / enoyl-CoA hydratase / 3-hydroxybutyryl-CoA epimerase / enoyl-CoA isomerase: fadB.
Step 20: 3-Oxooctanoyl-CoA <=> Hexanoyl-CoA + Acetyl-CoA. Hexanoyl-CoA + Acetyl-CoA <=> CoA + 3-Oxooctanoyl-CoA (R04747, EC 2.3.1.16). Catalysed by acetyl-CoA acyltransferase: CF168_00120, fadI.
Step 21: Hexanoyl-CoA => trans-Hex-2-enoyl-CoA. Hexanoyl-CoA + FAD <=> trans-Hex-2-enoyl-CoA + FADH2 (R04751, EC 1.3.99.-). Catalysed by acyl-CoA dehydrogenase: fadE, CF168_09990.
Step 22: trans-Hex-2-enoyl-CoA <=> (S)-Hydroxyhexanoyl-CoA. (S)-Hydroxyhexanoyl-CoA <=> trans-Hex-2-enoyl-CoA + H2O (R04749, EC 4.2.1.17). Catalysed by 3-hydroxyacyl-CoA dehydrogenase / enoyl-CoA hydratase / 3-hydroxybutyryl-CoA epimerase: fadJ; 3-hydroxyacyl-CoA dehydrogenase / enoyl-CoA hydratase / 3-hydroxybutyryl-CoA epimerase / enoyl-CoA isomerase: fadB.
Step 23: (S)-Hydroxyhexanoyl-CoA <=> 3-Oxohexanoyl-CoA. (S)-Hydroxyhexanoyl-CoA + NAD+ <=> 3-Oxohexanoyl-CoA + NADH + H+ (R04748, EC 1.1.1.35). Catalysed by 3-hydroxyacyl-CoA dehydrogenase / enoyl-CoA hydratase / 3-hydroxybutyryl-CoA epimerase: fadJ; 3-hydroxyacyl-CoA dehydrogenase / enoyl-CoA hydratase / 3-hydroxybutyryl-CoA epimerase / enoyl-CoA isomerase: fadB.
Step 24: 3-Oxohexanoyl-CoA <=> Butanoyl-CoA + Acetyl-CoA. Acetyl-CoA + Butanoyl-CoA <=> CoA + 3-Oxohexanoyl-CoA (R01177, EC 2.3.1.16, 2.3.1.9). Catalysed by acetyl-CoA C-acetyltransferase: CF168_07040; acetyl-CoA acyltransferase: CF168_00120, fadI.
Step 25: Butanoyl-CoA => Crotonoyl-CoA. Butanoyl-CoA + FAD <=> FADH2 + Crotonoyl-CoA (R01175, EC 1.3.99.-). Catalysed by acyl-CoA dehydrogenase: fadE, CF168_09990.
Step 26: Crotonoyl-CoA <=> (S)-3-Hydroxybutanoyl-CoA. (S)-3-Hydroxybutanoyl-CoA <=> Crotonoyl-CoA + H2O (R03026, EC 4.2.1.17). Catalysed by 3-hydroxyacyl-CoA dehydrogenase / enoyl-CoA hydratase / 3-hydroxybutyryl-CoA epimerase: fadJ; 3-hydroxyacyl-CoA dehydrogenase / enoyl-CoA hydratase / 3-hydroxybutyryl-CoA epimerase / enoyl-CoA isomerase: fadB.
Step 27: (S)-3-Hydroxybutanoyl-CoA <=> Acetoacetyl-CoA. (S)-3-Hydroxybutanoyl-CoA + NAD+ <=> Acetoacetyl-CoA + NADH + H+ (R01975, EC 1.1.1.35). Catalysed by 3-hydroxyacyl-CoA dehydrogenase / enoyl-CoA hydratase / 3-hydroxybutyryl-CoA epimerase: fadJ; 3-hydroxyacyl-CoA dehydrogenase / enoyl-CoA hydratase / 3-hydroxybutyryl-CoA epimerase / enoyl-CoA isomerase: fadB.
Step 28: Acetoacetyl-CoA <=> Acetyl-CoA. 2 Acetyl-CoA <=> CoA + Acetoacetyl-CoA (R00238, EC 2.3.1.16, 2.3.1.9). Catalysed by acetyl-CoA C-acetyltransferase: CF168_07040; acetyl-CoA acyltransferase: CF168_00120, fadI.

Further reactions
  Hexadecanoic acid <=> Palmitoyl-CoA. ATP + Hexadecanoic acid + CoA <=> AMP + Palmitoyl-CoA + Diphosphate (R01280, EC 6.2.1.3). Catalysed by long-chain-fatty-acid---CoA ligase: CF168_00440, CF168_01695, CF168_04600, CF168_09070.
  (S)-3-Hydroxybutanoyl-CoA <=> (R)-3-Hydroxybutanoyl-CoA (R03276, EC 5.1.2.3). Catalysed by 3-hydroxyacyl-CoA dehydrogenase / enoyl-CoA hydratase / 3-hydroxybutyryl-CoA epimerase: fadJ; 3-hydroxyacyl-CoA dehydrogenase / enoyl-CoA hydratase / 3-hydroxybutyryl-CoA epimerase / enoyl-CoA isomerase: fadB.
  cis,cis-3,6-Dodecadienoyl-CoA <=> trans,cis-Lauro-2,6-dienoyl-CoA (R04756, EC 5.3.3.8). Catalysed by 3-hydroxyacyl-CoA dehydrogenase / enoyl-CoA hydratase / 3-hydroxybutyryl-CoA epimerase / enoyl-CoA isomerase: fadB.
  Primary alcohol <=> Aldehyde. Primary alcohol + NAD+ <=> Aldehyde + NADH + H+ (R00623, EC 1.1.1.1). Catalysed by S-(hydroxymethyl)glutathione dehydrogenase / alcohol dehydrogenase: CF168_11530; acetaldehyde dehydrogenase / alcohol dehydrogenase: CF168_11780; alcohol dehydrogenase: CF168_06210.

Modules complete in this genome
  beta-Oxidation, acyl-CoA synthesis (M00086)
  beta-Oxidation (M00087)
